Nitrotoluene degradation - Sinorhizobium meliloti GR4
KEGG pathway smeg00633
Organism: Sinorhizobium meliloti GR4 (Prokaryotes > Bacteria > Alphaproteobacteria > Sinorhizobium)
The steps and any description are KEGG's general ones. This genome's genes are matched to them by orthology.
Class: Metabolism > Xenobiotics biodegradation and metabolism

Reactions:
  Trinitrotoluene => 4-Hydroxylamino-2,6-dinitrotoluene. Trinitrotoluene + 2 NADPH + 2 H+ <=> 4-Hydroxylamino-2,6-dinitrotoluene + 2 NADP+ + H2O (R08014, EC 1.-.-.-). Catalysed by N-ethylmaleimide reductase: C770_GR4Chr1587, C770_GR4pC0489.
  Trinitrotoluene => 4-Hydroxylamino-2,6-dinitrotoluene. Trinitrotoluene + 2 NADH + 2 H+ <=> 4-Hydroxylamino-2,6-dinitrotoluene + 2 NAD+ + H2O (R08017, EC 1.-.-.-). Catalysed by N-ethylmaleimide reductase: C770_GR4Chr1587, C770_GR4pC0489.
  Trinitrotoluene => 2-Hydroxylamino-4,6-dinitrotoluene. Trinitrotoluene + 2 NADH + 2 H+ <=> 2-Hydroxylamino-4,6-dinitrotoluene + 2 NAD+ + H2O (R08042, EC 1.-.-.-). Catalysed by N-ethylmaleimide reductase: C770_GR4Chr1587, C770_GR4pC0489.

Compounds on the reference map, across all species:
4-Cresol; (S)-Methylmalonate semialdehyde; 2,4-Dinitrotoluene; 2,4-Diaminotoluene; Trinitrotoluene; 4-Hydroxylamino-2,6-dinitrotoluene; 2-Hydroxylamino-4,6-dinitrotoluene; 4-Amino-2,6-dinitrotoluene; 2-Amino-4,6-dinitrotoluene; 2,4-Diamino-6-nitrotoluene; 2,6-Diamino-4-nitrotoluene; 2-Amino-4-nitrotoluene; 2,4-Diamino-6-hydroxylaminotoluene; 2,4,6-Triaminotoluene; 2,4,6-Trihydroxytoluene; 2,4-Dihydroxylamino-6-nitrotoluene; 4-Amino-2-hydroxylamino-6-nitrotoluene; 4,4',6,6'-Tetranitro-2,2'-azoxytoluene; 2,4',6,6'-Tetranitro-2',4-azoxytoluene; 2,2',6,6'-Tetranitro-4,4'-azoxytoluene; 2-Amino-5-hydroxyl-4-hydroxylamino-6-nitrotoluene; 4-Acetamido-2-amino-6-nitrotoluene; 4-Methyl-5-nitrocatechol; 2-Hydroxy-5-methylquinone; 2,4,5-Trihydroxytoluene; cis,cis-2,4-Dihydroxy-5-methyl-6-oxo-2,4-hexadienoate; 4-Amino-2-nitrotoluene

Related pathways:
  Valine, leucine and isoleucine degradation; Toluene degradation
